Organism: Caenorhabditis elegans

Inferred computationally, by protein orthology, from the curated human pathway; names of forms and residue numbers follow that pathway's proteins.

Steps in order:

Reaction 1: The receptor:G-protein complex releases GDP
Reaction: Opioid:MOR:G protein-GDP complex [plasma membrane] => GDP [cytosol] + Opioid:MOR:G-protein complex [plasma membrane]
Where:
  Opioid:MOR:G protein-GDP complex = complex of G protein-GDP complex, Opioid:MOR
  G protein-GDP complex = complex of G-protein alpha:GDP, G-protein beta-gamma complex
  G-protein alpha:GDP = complex of GDP, G-protein alpha (q/11/14/15)
  G-protein alpha (q/11/14/15) = any of GNA11 (egl-30), GNA14 (egl-30)
  G-protein beta-gamma complex = complex of G-protein gamma subunit, GNB
  G-protein gamma subunit = any of gpc-1, gpc-2
  GNB = any of gpb-1, gpb-2
  Opioid:MOR = complex of Ghost homologue of Opioid peptide, Homologues of OPRM1
  Homologues of OPRM1 = any of npr-26(1-400), A0A2C9C3A4(1-400), npr-16(1-400), OPRM1 (H09F14.1), OPRM1 (npr-17), npr-18(1-400), npr-28(1-400), npr-24(1-400), npr-23(1-400), OPRM1 (F16C3.1)
  Opioid:MOR:G-protein complex = complex of Heterotrimeric G-protein, Opioid:MOR
  Heterotrimeric G-protein = complex of G-protein gamma subunit, G-protein alpha (q/11/14/15), G-protein beta subunit
  G-protein beta subunit = any of gpb-1, gpb-2
References, PMID: 16892066
Leads to: step 2

Reaction 2: The receptor:G-protein complex binds GTP
Reaction: Opioid:MOR:G-protein complex [plasma membrane] + GTP [cytosol] => Opioid:MOR:G protein-GTP complex [plasma membrane]
Catalysed by: G-protein alpha (q/11/14/15) [plasma membrane], GTP binding
Where:
  Opioid:MOR:G protein-GTP complex = complex of G protein-GTP, Opioid:MOR
  G protein-GTP = complex of G protein alpha:GTP complex, G-protein beta-gamma complex
  G protein alpha:GTP complex = complex of GTP, G-protein alpha (q/11/14/15)
References, PMID: 16892066

Reaction 3: G-protein alpha subunit is inactivated
Reaction: GDP [cytosol] + G protein alpha:GTP complex [plasma membrane] => G-protein alpha:GDP [plasma membrane] + GTP [cytosol]
Catalysed by: G-protein alpha (q/11/14/15) [plasma membrane], GTPase activity (EC 3.6.5.-)
References, PMID: 8073283, 7937899
Leads to: step 4

Reaction 4: G-protein beta-gamma subunits rebind the alpha-GDP subunit
Reaction: G-protein alpha:GDP + G-protein beta-gamma complex => G protein-GDP complex
Compartment: plasma membrane
References, PMID: 8521505
Follows, from another pathway: PDCL promotes formation of G-beta:G-gamma heterodimers

Genes (15): A0A2C9C3A4, F16C3.1, H09F14.1, egl-30, gpb-1, gpb-2, gpc-1, gpc-2, npr-16, npr-17, npr-18, npr-23, npr-24, npr-26, npr-28

These steps make up the pathway: G-protein activation
Reactome R-CEL-202040

Parent pathway: Opioid Signalling

References, PMID: 9218123, 15294442, 12184727